Molybdopterin biosynthesis in Rhodophyticola CCM32

Genome GCF_004751985.1 (Alphaproteobacteria); 11 of 12 orthologous groups present.

- ModA, ABC-type molybdate transport system, periplasmic component (COG0725): E2K80_RS18550 (WP_135376337.1, 270 aa)
- ModB, ABC-type molybdate transport system, permease component (COG4149): E2K80_RS18545 (WP_135376336.1, 232 aa)
- ModC, ABC-type molybdate transport system, ATPase component (COG4148): E2K80_RS18540 (WP_135376335.1, 363 aa)
- MoaA, GTP 3',8-cyclase MoaA (COG2896; EC 4.1.99.22): E2K80_RS14275 (WP_135375606.1, 336 aa)
  GTP + AH2 + S-adenosyl-L-methionine = (8S)-3',8-cyclo-7,8-dihydroguanosine 5'-triphosphate + 5'-deoxyadenosine + L-methionine + A + H(+)
- MoaC, Molybdenum cofactor biosynthesis enzyme MoaC (COG0315; EC 4.6.1.17): E2K80_RS08290 (WP_135374442.1, 159 aa)
  (8S)-3',8-cyclo-7,8-dihydroguanosine 5'-triphosphate = cyclic pyranopterin phosphate + diphosphate
- MoaE, Molybdopterin synthase catalytic subunit MoaE (COG0314; EC 2.8.1.12): E2K80_RS18590 (WP_135376344.1, 146 aa)
  2 [molybdopterin-synthase sulfur-carrier protein]-C-terminal-Gly-aminoethanethioate + cyclic pyranopterin phosphate + H2O = molybdopterin + 2 [molybdopterin-synthase sulfur-carrier protein]-C-terminal Gly-Gly + 2 H(+)
- MoaD, Molybdopterin synthase sulfur carrier subunit MoaD (COG1977; EC 2.8.1.12): E2K80_RS18585 (WP_135376343.1, 81 aa)
  2 [molybdopterin-synthase sulfur-carrier protein]-C-terminal-Gly-aminoethanethioate + cyclic pyranopterin phosphate + H2O = molybdopterin + 2 [molybdopterin-synthase sulfur-carrier protein]-C-terminal Gly-Gly + 2 H(+)
- MobA, Molybdopterin-guanine dinucleotide biosynthesis protein A (COG0746; EC 2.7.7.77): E2K80_RS16685 (WP_135376025.1, 201 aa)
  Mo-molybdopterin + GTP + H(+) = Mo-molybdopterin guanine dinucleotide + diphosphate
- MobB, Molybdopterin-guanine dinucleotide biosynthesis adapter protein (COG1763): E2K80_RS16690 (WP_135376026.1, 163 aa)
- ThiF, Molybdopterin biosynthesis adenylyltransferase (COG0476; EC 2.7.7.80): E2K80_RS01910 (WP_135372236.1, 353 aa)
  [molybdopterin-synthase sulfur-carrier protein]-C-terminal Gly-Gly + ATP + H(+) = [molybdopterin-synthase sulfur-carrier protein]-C-terminal Gly-Gly-AMP + diphosphate
- MoeA, Molybdopterin Mo-transferase (COG0303; EC 2.10.1.1): E2K80_RS02760 (WP_135372542.1, 339 aa), E2K80_RS08295 (WP_135374444.1, 394 aa), E2K80_RS16695 (WP_135376027.1, 703 aa)
  adenylyl-molybdopterin + molybdate = Mo-molybdopterin + AMP + H(+)
Not found in this genome: MoaB (COG0521)
